Protein translocation > chloroplast > inner envelope TIC translocation system > TOC-TIC interconnecting protein (Tic236)
Capsicum annuum, MapMan bin assignment (PLAZA 5.0)

Identifier: 23.1.3.7
Parent bin: Protein translocation > chloroplast > inner envelope TIC translocation system

Genes assigned to this bin (1):
- CAN.G21.14
